Organism: Streptomyces lasalocidi. Proteins placed by automatic annotation (unreviewed entries).

Sub-pathway: L-tryptophan from chorismate
Step 1 of 5: anthranilate synthase (EC 4.1.3.27). Genes: trpE (E4U91_09285, A0A4U5WFC6)
  chorismate + L-glutamine = anthranilate + pyruvate + L-glutamate + H(+) [RHEA:21732]
Step 2 of 5: anthranilate phosphoribosyltransferase (EC 2.4.2.18). Genes: trpD (E4U91_09810, A0A4U5WGC9)
  N-(5-phospho-beta-D-ribosyl)anthranilate + diphosphate = 5-phospho-alpha-D-ribose 1-diphosphate + anthranilate [RHEA:11768]
Step 3 of 5: phosphoribosylanthranilate isomerase (EC 5.3.1.24); 1-(5-phosphoribosyl)-5-[(5-phosphoribosylamino)methylideneamino]imidazole-4-carboxamide isomerase (EC 5.3.1.16). Genes: priA (E4U91_09310, A0A4U5WRN0)
  N-(5-phospho-beta-D-ribosyl)anthranilate = 1-(2-carboxyphenylamino)-1-deoxy-D-ribulose 5-phosphate [RHEA:21540]
  1-(5-phospho-beta-D-ribosyl)-5-[(5-phospho-beta-D-ribosylamino)methylideneamino]imidazole-4-carboxamide = 5-[(5-phospho-1-deoxy-D-ribulos-1-ylimino)methylamino]-1-(5-phospho-beta-D-ribosyl)imidazole-4-carboxamide [RHEA:15469]
Step 4 of 5: indole-3-glycerol-phosphate synthase (EC 4.1.1.48). Genes: trpC (E4U91_09265, A0A4U5WEN7)
  1-(2-carboxyphenylamino)-1-deoxy-D-ribulose 5-phosphate + H(+) = (1S,2R)-1-C-(indol-3-yl)glycerol 3-phosphate + CO2 + H2O [RHEA:23476]
Step 5 of 5: tryptophan synthase (EC 4.2.1.20). Genes: trpA (E4U91_09250, A0A4U5WEL9), trpB (E4U91_09255, A0A4U5WEM0)
  (1S,2R)-1-C-(indol-3-yl)glycerol 3-phosphate + L-serine = D-glyceraldehyde 3-phosphate + L-tryptophan + H2O [RHEA:10532]

Pathway: L-tryptophan biosynthesis (amino-acid biosynthesis) in Streptomyces lasalocidi.
